L-leucine biosynthesis in Rarobacter incanus

Class: Amino-acid biosynthesis. Proteins placed by automatic annotation (unreviewed entries).

Sub-pathway: L-leucine from 3-methyl-2-oxobutanoate
Step 1 of 4: 2-isopropylmalate synthase (EC 2.3.3.13). Genes: leuA (FB389_0580, A0A542SMT1)
  3-methyl-2-oxobutanoate + acetyl-CoA + H2O = (2S)-2-isopropylmalate + CoA + H(+) [RHEA:21524]
Step 2 of 4: 3-isopropylmalate dehydratase (EC 4.2.1.33). Genes: leuC (FB389_1962, A0A542SRM0), leuD (FB389_1961, A0A542SRM7)
  (2R,3S)-3-isopropylmalate = (2S)-2-isopropylmalate [RHEA:32287]
Step 3 of 4: 3-isopropylmalate dehydrogenase (EC 1.1.1.85). Genes: leuB (FB389_0710, A0A542SNF5)
  (2R,3S)-3-isopropylmalate + NAD(+) = 4-methyl-2-oxopentanoate + CO2 + NADH [RHEA:32271]
Step 4 of 4: branched-chain-amino-acid transaminase (EC 2.6.1.42). Genes: FB389_0709 (A0A542SN47)
  L-leucine + 2-oxoglutarate = 4-methyl-2-oxopentanoate + L-glutamate [RHEA:18321]
  L-isoleucine + 2-oxoglutarate = (S)-3-methyl-2-oxopentanoate + L-glutamate [RHEA:24801]
  L-valine + 2-oxoglutarate = 3-methyl-2-oxobutanoate + L-glutamate [RHEA:24813]
